UMP biosynthesis via de novo pathway in Lachnellula cervina

Class: Pyrimidine metabolism. Proteins placed by automatic annotation (unreviewed entries).

Sub-pathway: (S)-dihydroorotate from bicarbonate
Step 2 of 3: aspartate carbamoyltransferase (EC 2.1.3.2); carbamoyl-phosphate synthase (glutamine-hydrolyzing) (EC 6.3.5.5); carbamoyl-phosphate synthase (ammonia) (EC 6.3.4.16); glutaminase (EC 3.5.1.2). Genes: pyrABCN (LCER1_G000487, A0A7D8UXV8)
  carbamoyl phosphate + L-aspartate = N-carbamoyl-L-aspartate + phosphate + H(+) [RHEA:20013]
  hydrogencarbonate + L-glutamine + 2 ATP + H2O = carbamoyl phosphate + L-glutamate + 2 ADP + phosphate + 2 H(+) [RHEA:18633]
  hydrogencarbonate + NH4(+) + 2 ATP = carbamoyl phosphate + 2 ADP + phosphate + 2 H(+) [RHEA:18029]
  L-glutamine + H2O = L-glutamate + NH4(+) [RHEA:15889]

Sub-pathway: orotate from (S)-dihydroorotate (quinone route)
Step 1 of 1: dihydroorotate dehydrogenase (quinone) (EC 1.3.5.2). Genes: URA9 (LCER1_G005842, A0A7D8UK60)
  (S)-dihydroorotate + a quinone = orotate + a quinol [RHEA:30187]

Sub-pathway: UMP from orotate
Step 1 of 2: orotate phosphoribosyltransferase (EC 2.4.2.10). Genes: ura-5 (LCER1_G007628, A0A7D8ULD0)
  orotidine 5'-phosphate + diphosphate = orotate + 5-phospho-alpha-D-ribose 1-diphosphate [RHEA:10380]

Not placed at a step:
Member: dihydroorotate oxidase (fumarate) (EC 1.3.98.1). Genes: pyrD (LCER1_G009131, A0A7D8UII7)
  (S)-dihydroorotate + fumarate = orotate + succinate [RHEA:30059]
Other members. Genes: PYR4 (LCER1_G000531, A0A7D8UXF5), ura2 (LCER1_G004699, A0A7D8YRT8)
